Organism: Zostera marina
Source: MapMan bin assignment (PLAZA 5.0)

Genes assigned to this bin (10):
Zosma05g11050 Zosma01g20400 Zosma05g28970 Zosma01g22190 Zosma02g04650 Zosma01g19470 Zosma03g00310 Zosma04g23790 Zosma06g11080 Zosma05g31140

MapMan bin: Protein modification > phosphorylation > TKL protein kinase superfamily > receptor-like protein kinase (RLCK-VI)
Identifier: 18.4.1.36
Parent bin: Protein modification > phosphorylation > TKL protein kinase superfamily
